Organism: Aeoliella mucimassa. Proteins placed by automatic annotation (unreviewed entries).

Sub-pathway: glycine from L-threonine
Step 1 of 2: L-threonine 3-dehydrogenase (EC 1.1.1.103). Genes: tdh (Pan181_52850, A0A518AWE1)
  L-threonine + NAD(+) = (2S)-2-amino-3-oxobutanoate + NADH + H(+) [RHEA:13161]
Step 2 of 2: glycine C-acetyltransferase (EC 2.3.1.29). Genes: kbl (Pan181_52860, A0A518AWC8)
  glycine + acetyl-CoA = (2S)-2-amino-3-oxobutanoate + CoA [RHEA:20736]

Pathway: L-threonine degradation via oxydo-reductase pathway (amino-acid degradation) in Aeoliella mucimassa.
